Pathway: Protein export - Abyssalbus ytuae
KEGG pathway fbm03060
Organism: Abyssalbus ytuae (Prokaryotes > Bacteria > Bacteroidota > Abyssalbus)
Derived from the reference map by orthology, which does not show that the pathway is active here.
Class: Genetic Information Processing > Folding, sorting and degradation

Genes:
- secY (MQE35_11730): preprotein translocase subunit SecY [K03076]
- secE (MQE35_14150): preprotein translocase subunit SecE [K03073]
- secG (MQE35_05260): preprotein translocase subunit SecG [K03075]
- secDF (MQE35_12400): protein translocase subunit SecDF [K12257]
- yajC (MQE35_14765): preprotein translocase subunit YajC [K03210]
- yidC (MQE35_01480): membrane protein insertase YidC [K03217]
- secA (MQE35_01615): preprotein translocase subunit SecA [K03070; EC 7.4.2.8]
- ffh (MQE35_11875): signal recognition particle protein [K03106; EC 3.6.5.4]
- ffs (MQE35_14570): signal recognition particle sRNA small type [K01983]
- ftsY (MQE35_14735): signal recognition particle-docking protein FtsY [K03110]
- MQE35_03385: twin-arginine translocase TatA/TatE family subunit [K03116]
- MQE35_08885: twin-arginine translocase TatA/TatE family subunit [K03116]
- tatC (MQE35_15915): twin-arginine translocase subunit TatC [K03118]
- lepB (MQE35_14385): signal peptidase I [K03100; EC 3.4.21.89]
- MQE35_07545: lipoprotein signal peptidase [K03101; EC 3.4.23.36]
